Organism: Zea mays
Source: MapMan bin assignment (MapMan store resource 537)

Phosphatase (1):
LOC100283131

Monophosphatase (1):
LOC100384405

5-phosphatase activities (31):
- LOC103647560 (type I inositol polyphosphate 5-phosphatase 13)
- LOC100282945 (uncharacterized LOC100282945)
- LOC103642551 (type II inositol polyphosphate 5-phosphatase 15)
- LOC103636564 (type I inositol polyphosphate 5-phosphatase 10)
- LOC103654315 (type I inositol polyphosphate 5-phosphatase 10)
- LOC103637855 (type I inositol polyphosphate 5-phosphatase 10)
- LOC103632989 (type I inositol polyphosphate 5-phosphatase 13)
- LOC103654251 (type I inositol polyphosphate 5-phosphatase 5)
- LOC100280721 (uncharacterized LOC100280721)
- LOC100281560 (type I inositol-1,4,5-trisphosphate 5-phosphatase CVP2)
- LOC103632710 (type IV inositol polyphosphate 5-phosphatase 9)
- LOC100279724 (uncharacterized LOC100279724)
- LOC103643778 (type IV inositol polyphosphate 5-phosphatase 7)
- LOC103651263 (type I inositol 1,4,5-trisphosphate 5-phosphatase 1-like)
- LOC103629231 (type I inositol polyphosphate 5-phosphatase 8)
- LOC100381588 (putative inositol polyphosphate phosphatase (synaptogenin-like) family protein)
- LOC103639378 (type IV inositol polyphosphate 5-phosphatase 9)
- LOC100193277 (uncharacterized LOC100193277)
- LOC103625816 (type I inositol polyphosphate 5-phosphatase 4)
- LOC100274100 (uncharacterized LOC100274100)
- Zm00001d002647
- LOC100285261 (uncharacterized LOC100285261)
- Zm00001d028271
- LOC103653189 (type I inositol polyphosphate 5-phosphatase 12)
- LOC103644163 (uncharacterized LOC103644163)
- LOC100194149 (uncharacterized LOC100194149)
- LOC103630655 (type IV inositol polyphosphate 5-phosphatase 3)
- LOC100192520 (putative inositol polyphosphate phosphatase (synaptogenin-like) family protein)
- LOC103630656 (type IV inositol polyphosphate 5-phosphatase 3)
- LOC100501600 (Type I inositol polyphosphate 5-phosphatase 8)
- LOC103626015 (type IV inositol polyphosphate 5-phosphatase 7)

Phosphoinositide 3-phosphatase (1):
- LOC103648286 (Phosphatidylinositol 345-trisphosphate 3-phosphatase and protein-tyrosine-phosphatase PTEN2A)

Phosphatase (2):
LOC103627995, LOC103643201

SAC phosphoinositide phosphatase activities (11):
- LOC100217037 (uncharacterized LOC100217037)
- LOC100273993 (uncharacterized LOC100273993)
- LOC100278338 (Phosphoinositide phosphatase SAC2)
- LOC100279320 (uncharacterized LOC100279320)
- LOC100383869 (uncharacterized LOC100383869)
- LOC100501806 (Phosphoinositide phosphatase SAC6)
- LOC103629870 (phosphoinositide phosphatase SAC2-like)
- LOC103639503 (phosphoinositide phosphatase SAC2)
- LOC103639732 (phosphoinositide phosphatase SAC2)
- LOC103648908 (phosphoinositide phosphatase SAC7)
- LOC103653626 (phosphoinositide phosphatase SAC7)

Phospholipase C (5):
LOC100191939, LOC100136827, LOC103626494, LOC100191466, LOC542162

MapMan bin: Multi-process regulation > phosphatidylinositol and inositol phosphate system > degradation
Identifier: 27.6.2
Parent bin: Multi-process regulation > phosphatidylinositol and inositol phosphate system
Child terms with annotated genes: Multi-process regulation > phosphatidylinositol and inositol phosphate system > degradation > myo-inositol-1-phosphate phosphatase (1); Multi-process regulation > phosphatidylinositol and inositol phosphate system > degradation > inositol-phosphate monophosphatase (IMPL) (1); Multi-process regulation > phosphatidylinositol and inositol phosphate system > degradation > 5-phosphatase activities (31); Multi-process regulation > phosphatidylinositol and inositol phosphate system > degradation > phosphoinositide 3-phosphatase (PTEN) (1); Multi-process regulation > phosphatidylinositol and inositol phosphate system > degradation > phosphatidylinositol 3-phosphate phosphatase (MTM) (2); Multi-process regulation > phosphatidylinositol and inositol phosphate system > degradation > SAC phosphoinositide phosphatase activities (11); Multi-process regulation > phosphatidylinositol and inositol phosphate system > degradation > phosphatidylinositol phospholipase C (PI-PLC) (5)
